Organism: Rattus norvegicus (translated from human by orthology)
Modification: phosphorylation
Evidence: text mining, prediction, high-throughput screens or automatic expansion of pathway diagrams; not curated as such by hand; the effect may be indirect

Proteins and sites reported downstream:
1. Akt1: Ser473 [REACH; PMID 25250015]

Upstream protein: Oga